Regulon: LOC106332721 targets (part 2 of 3)
Species: Brassica oleracea
Database: PlantRegMap

Genes with the motif in their promoter, continued:
LOC106344494, LOC106302606, LOC106294334, LOC106337337, LOC106316723, LOC106315717, LOC106313842, LOC106329913, LOC106298469, LOC106341691, LOC106307007, LOC106314447, LOC106295006, LOC106315613, LOC106293681, LOC106317926, LOC106336183, LOC106335317, LOC106337658, LOC106314994, LOC106292711, LOC106305671, LOC106328116, LOC106310566, LOC106304641,
LOC106318400, LOC106315174, LOC106292348, LOC106312472, LOC106328416, LOC106336812, LOC106331451, LOC106321860, LOC106297146, LOC106298475, LOC106303705, LOC106338607, LOC106318072, LOC106293296, LOC106340323, LOC106295497, LOC106302772, LOC106317074, LOC106296367, LOC106308178, LOC106306279, LOC106322053, LOC106311858, LOC106315189, LOC106327465,
LOC106328432, LOC106292429, LOC106318413, LOC106324878, LOC106321334, LOC106305400, LOC106330542, LOC106342619, LOC106344150, LOC106343188, LOC106318144, LOC106301505, LOC106344321, LOC106311246, LOC106293119, LOC106306776, LOC106328342, LOC106303733, LOC106342754, LOC106337046, LOC106308568, LOC106307436, LOC106300540, LOC106327564, LOC106340442,
LOC106298967, LOC106302819, LOC106342639, LOC106328849, LOC106314121, LOC106339418, LOC106313332, LOC106308645, LOC106303698, LOC106317067, LOC106321386, LOC106330915, LOC106302595, LOC106304611, LOC106333759, LOC106322746, LOC106327025, LOC106319575, LOC106304278, LOC106317403, LOC106298842, LOC106306808, LOC106334597, LOC106330378, LOC106329994,
LOC106324222, LOC106304481, LOC106323629, LOC106331709, LOC106327323, LOC106319619, LOC106296315, LOC106339540, LOC106320690, LOC106306358, LOC106329033, LOC106326969, LOC106321257, LOC106299564, LOC106299887, LOC106306464, LOC106321464, LOC106294716, LOC106341228, LOC106316078, LOC106321807, LOC106320124, LOC106306629, LOC106294514, LOC106339056,
LOC106330290, LOC106327289, LOC106305286, LOC106296333, LOC106304032, LOC106315884, LOC106327950, LOC106331866, LOC106315298, LOC106337807, LOC106298450, LOC106301539, LOC106298725, LOC106330775, LOC106320976, LOC106311706, LOC106326692, LOC106324178, LOC106331970, LOC106294498, LOC106321225, LOC106321303, LOC106344636, LOC106331306, LOC106342979,
LOC106295510, LOC106301954, LOC106294419, LOC106322555, LOC106335080, LOC106310332, LOC106306449, LOC106297121, LOC106293553, LOC106302192, LOC106295279, LOC106330840, LOC106341599, LOC106303641, LOC106320083, LOC106318049, LOC106342524, LOC106323870, LOC106329360, LOC106343400, LOC106314599, LOC106316565, LOC106311616, LOC106292339, LOC106305750,
LOC106335860, LOC106300506, LOC106344266, LOC106328179, LOC106324557, LOC106342594, LOC106334328, LOC106312925, LOC106343747, LOC106297197, LOC106307263, LOC106310673, LOC106307583, LOC106342591, LOC106318894, LOC106318584, LOC106307191, LOC106320901, LOC106316326, LOC106304209, LOC106344047, LOC106329860, LOC106305011, LOC106331193, LOC106293246,
LOC106340894, LOC106325429, LOC106302931, LOC106312266, LOC106315024, LOC106323608, LOC106339261, LOC106341789, LOC106298730, LOC106330377, LOC106328652, LOC106327444, LOC106318158, LOC106309369, LOC106307189, LOC106293938, LOC106323271, LOC106319861, LOC106317607, LOC106329125, LOC106326125, LOC106307453, LOC106318240, TRNAF-GAA, LOC106341195,
LOC106307294, LOC106317381, LOC106337927, LOC106327995, LOC106335981, LOC106303030, LOC106341335, LOC106305568, LOC106343698, LOC106326880, LOC106296971, LOC106335409, LOC106327428, LOC106292885, LOC106306000, LOC106317626, LOC106307959, LOC106318596, LOC106311002, LOC106314574, LOC106300457, LOC106312162, LOC106340532, LOC106336004, LOC106333330,
LOC106325305, LOC106303229, LOC106312727, LOC106343715, LOC106312812, LOC106313251, orf120, LOC106342793, LOC106327459, LOC106302069, LOC106342435, LOC106294873, LOC106307473, LOC106311587, LOC106304035, LOC106315502, LOC106325767, LOC106310782, LOC106303210, LOC106297728, LOC106334981, LOC106318337, LOC106341894, LOC106326814, LOC106313229,
LOC106329407, LOC106293846, LOC106300601, LOC106330577, LOC106321493, LOC106343002, LOC106343375, LOC106302431, LOC106306321, LOC106316592, LOC106312155, LOC106310418, LOC106339018, LOC106339050, LOC106337012, LOC106343345, LOC106292836, LOC106330360, LOC106301909, LOC106330685, LOC106316129, LOC106300760, LOC106304692, LOC106302127, LOC106322447,
LOC106311277, LOC106330525, LOC106317253, LOC106335007, LOC106337791, LOC106332471, LOC106335793, LOC106337332, LOC106335046, LOC106303615, LOC106323435, LOC106337433, LOC106329761, LOC106293834, LOC106316802, LOC106303231, LOC106308011, LOC106305937, LOC106327033, LOC106311342, LOC106343143, LOC106318229, LOC106319570, LOC106296984, LOC106295041,
LOC106305874, LOC106315123, LOC106318298, LOC106345063, LOC106308020, LOC106312891, LOC106330429, LOC106330950, LOC106321038, LOC106307612, LOC106308588, LOC106327143, LOC106314672, LOC106296394, LOC106295301, LOC106320653, LOC106318864, LOC106334496, LOC106323483, LOC106324870, LOC106297297, LOC106316470, LOC106312105, LOC106313292, LOC106312263,
LOC106323779, LOC106338619, LOC106327949, LOC106334727, LOC106309883, LOC106295181, LOC106300739, LOC106308772, LOC106301916, LOC106344893, LOC106306675, LOC106333250, LOC106328178, LOC106343212, LOC106328413, LOC106329285, LOC106338914, LOC106320408, LOC106301065, LOC106313267, TRNAC-GCA, LOC106338750, LOC106319282, LOC106333959, LOC106303288,
LOC106307499, LOC106339370, LOC106333782, LOC106341913, LOC106339946, LOC106299530, LOC106341701, LOC106326815, LOC106331737, LOC106323817, LOC106310133, LOC106294169, LOC106309304, LOC106334063, LOC106330093, LOC106325254, LOC106330191, LOC106319215, LOC106344383, LOC106333583, LOC106331231, LOC106297489, LOC106315045, LOC106297354, LOC106300637,
LOC106333424, LOC106298378, LOC106293858, LOC106292268, LOC106340814, LOC106327334, LOC106338459, LOC106309659, LOC106332940, LOC106330961, LOC106309635, LOC106302411, LOC106303100, LOC106322818, LOC106294996, LOC106297259, LOC106344639, LOC106318016, LOC106307390, LOC106334414, LOC106341712, LOC106297677, LOC106313630, LOC106333272, LOC106293274,
LOC106297756, LOC106292202, LOC106341650, LOC106327498, LOC106330074, LOC106317818, LOC106339276, LOC106315177, LOC106302292, LOC106327665, LOC106312531, LOC106310350, LOC106317934, LOC106313256, LOC106314884, LOC106343517, LOC106316906, LOC106309406, LOC106296930, LOC106292804, LOC106323370, LOC106318299, LOC106308708, LOC106328383, LOC106338082,
LOC106321785, LOC106313156, LOC106300970, LOC106341800, LOC106292445, LOC106297012, LOC106334849, LOC106333652, LOC106311423, LOC106294261, LOC106312874, LOC106310796, LOC106328107, LOC106305006, LOC106335714, LOC106307082, LOC106329404, LOC106306114, LOC106326673, LOC106341850, LOC106318924, LOC106295057, LOC106303284, LOC106340899, LOC106343082,
LOC106295712, LOC106320242, LOC106306495, LOC106328214, LOC106342064, LOC106327165, LOC106301978, LOC106341862, LOC106339349, LOC106317343, LOC106309669, LOC106324226, LOC106309595, LOC106320995, LOC106307686, LOC106344497, LOC106297738, LOC106301743, LOC106323978, LOC106322481, LOC106326004, LOC106314238, LOC106330408, LOC106325906, LOC106318831,
LOC106306649, LOC106327201, LOC106318350, LOC106338034, LOC106337649, LOC106339577, LOC106309835, LOC106298291, LOC106295138, LOC106324690, LOC106343524, LOC106292475, LOC106311809, LOC106313258, LOC106302488, LOC106299164, LOC106327249, LOC106307733, LOC106323578, LOC106296902, LOC106307525, LOC106314696, LOC106314355, LOC106311378, LOC106304676,
LOC106324160, LOC106343339, LOC106318242, LOC106336768, LOC106301083, LOC106300885, LOC106313083, LOC106333682, LOC106342068, LOC106339791, LOC106323919, LOC106308663, LOC106315333, LOC106295147, LOC106319609, trnI, LOC106310089, LOC106336745, LOC106343757, LOC106296269, LOC106323983, LOC106319068, LOC106344407, LOC106316783, LOC106305315,
LOC106336656, LOC106308116, LOC106322638, LOC106297114, LOC106301695, LOC106317063, LOC106332724, LOC106339787, LOC106320619, LOC106337942, LOC106300563, LOC106322516, LOC106301939, LOC106323206, LOC106324828, LOC106336758, LOC106304503, LOC106315220, LOC106319795, LOC106307679, LOC106331644, LOC106344247, LOC106342415, LOC106344750, LOC106338846,
LOC106305110, LOC106299086, LOC106301613, LOC106341528, LOC106306121, TRNAR-UCU, LOC106343668, LOC106315577, LOC106323577, LOC106321901, LOC106313551, LOC106342990, LOC106319647, LOC106312129, LOC106297457, LOC106295131, LOC106311741, LOC106328460, LOC106298315, LOC106320376, LOC106330619, LOC106343302, LOC106301326, LOC106334918, LOC106332853,
LOC106302213, LOC106321975, LOC106318592, LOC106323525, LOC106297879, LOC106308331, LOC106314487, LOC106311188, LOC106332470, LOC106320250, LOC106314247, LOC106337583, LOC106297423, LOC106311559, LOC106313218, LOC106328380, LOC106343837, LOC106329458, LOC106335718, LOC106312325, LOC106301710, LOC106343872, LOC106325939, LOC106302878, LOC106320034,
LOC106294465, LOC106326204, LOC106340841, LOC106336011, LOC106339541, LOC106330481, LOC106334100, LOC106330393, LOC106334968, LOC106306091, LOC106341262, LOC106307461, LOC106326882, LOC106324181, LOC106328283, LOC106324021, LOC106336838, LOC106306510, LOC106296911, LOC106338767, LOC106306871, LOC106319954, LOC106307739, LOC106299755, LOC106338210,
LOC106295918, LOC106305257, LOC106334624, LOC106293799, LOC106324811, LOC106344895, LOC106315644, LOC106323308, LOC106334530, LOC106311963, LOC106331345, LOC106311502, LOC106318986, LOC106307835, LOC106294563, LOC106298774, LOC106327321, LOC106312058, LOC106326901, LOC106336010, LOC106310338, LOC106309432, LOC106294454, LOC106300582, LOC106337275,
LOC106303083, LOC106301239, LOC106294758, LOC106343450, LOC106318065, LOC106306364, LOC106297713, LOC106330894, LOC106303963, LOC106333939, LOC106319764, LOC106336453, LOC106330856, LOC106307625, LOC106344671, LOC106330440, LOC106326748, LOC106323415, LOC106314111, LOC106320190, LOC106311994, LOC106341978, LOC106305912, LOC106327189, LOC106336977,
LOC106298591, LOC106293089, LOC106320888, LOC106310869, LOC106304970, LOC106332031, LOC106319882, LOC106322563, TRNAA-CGC, LOC106318687, LOC106306438, LOC106325431, LOC106305130, LOC106331983, LOC106328713, LOC106296933, LOC106297792, LOC106310191, LOC106298482, LOC106334308, LOC106293488, LOC106339046, LOC106301003, LOC106340175, LOC106303577,
LOC106304380, LOC106318406, LOC106307902, LOC106299070, LOC106318215, LOC106324720, LOC106337160, LOC106340859, LOC106313612, LOC106343988, LOC106294609, LOC106338515, LOC106342376, LOC106312107, LOC106312037, LOC106320956, LOC106323917, LOC106297836, LOC106296662, LOC106303106, LOC106297386, LOC106323552, LOC106315730, LOC106309315, LOC106325707,
LOC106296554, LOC106344697, LOC106321107, LOC106297465, LOC106292443, LOC106344393, LOC106323776, LOC106302412, LOC106324803, LOC106336023, LOC106303199, LOC106324230, LOC106319034, LOC106339446, LOC106297042, LOC106331589, LOC106301196, LOC106327144, LOC106323964, LOC106328588, LOC106315810, LOC106339793, LOC106297362, LOC106299592, LOC106293941,
LOC106292659, LOC106316163, LOC106308777, LOC106308176, LOC106324023, LOC106337261, LOC106309416, LOC106333511, LOC106293891, LOC106304167, LOC106303841, LOC106340360, LOC106335245, LOC106308501, LOC106297139, LOC106329917, LOC106337462, LOC106311943, LOC106302634, LOC106344583, LOC106296985, LOC106306416, LOC106340519, LOC106335653, LOC106316887,
LOC106318125, LOC106330279, LOC106337478, LOC106316999, LOC106293588, LOC106295244, LOC106336720, LOC106301236, LOC106340343, LOC106297057, LOC106307365, LOC106318035, LOC106302539, LOC106299173, LOC106335428, LOC106312962, LOC106323265, LOC106293105, LOC106295074, LOC106314165, LOC106314427, LOC106311769, LOC106331726, LOC106333845, LOC106342595,
LOC106338171, LOC106298303, LOC106315509, LOC106324369, LOC106325690, LOC106314955, LOC106302610, LOC106303754, LOC106322634, LOC106331071, LOC106297523, LOC106303093, LOC106338506, LOC106318628, LOC106302956, TRNAL-CAG, LOC106312079, LOC106337790, LOC106292591, LOC106327450, LOC106339733, LOC106335295, LOC106317515, LOC106304338, LOC106325736,
LOC106301166, LOC106295068, LOC106314987, LOC106319890, LOC106328840, TRNAY-GUA, LOC106299040, LOC106309534, LOC106305901, LOC106326423, LOC106318079, LOC106331103, LOC106297862, LOC106331222, LOC106298237, LOC106322579, LOC106340985, LOC106303750, LOC106305390, LOC106327670, LOC106312121, LOC106309340, LOC106327366, LOC106318264, LOC106320254,
LOC106324333, LOC106343234, LOC106297356, LOC106310073, LOC106325991, LOC106334361, LOC106307298, LOC106343052, LOC106319932, LOC106300028, LOC106327328, LOC106304212, LOC106328663, LOC106306857, LOC106298916, LOC106300371, LOC106338542, LOC106299181, LOC106309658, LOC106308851, LOC106330733, LOC106328615, LOC106323962, LOC106304608, LOC106343915,
LOC106298917, LOC106338970, LOC106331556, LOC106308844, LOC106305806, LOC106334784, LOC106317632, LOC106332990, LOC106324118, LOC106294432, LOC106299702, LOC106335075, LOC106307302, LOC106298119, LOC106306123, LOC106327186, LOC106335787, LOC106295144, LOC106337065, LOC106309466, LOC106306853, LOC106328758, LOC106294637, LOC106311534, LOC106306026,
LOC106292439, LOC106307342, LOC106294763, LOC106323816, LOC106307358, LOC106304861, LOC106311855, LOC106320211, LOC106311301, LOC106319092, LOC106323164, LOC106337295, LOC106318654, LOC106304818, LOC106343670, LOC106308541, LOC106329683, LOC106327952, LOC106320108, LOC106314015, LOC106317624, LOC106310250, LOC106337152, LOC106293343, LOC106308893,
LOC106338830, LOC106298011, LOC106318036, LOC106308463, LOC106335404, LOC106307468, LOC106319998, LOC106310925, LOC106317505, LOC106340901, LOC106322197, LOC106328835, LOC106325253, LOC106341296, LOC106317027, LOC106338915, LOC106334393, LOC106298603, LOC106333355, LOC106344379, LOC106294947, LOC106308689, LOC106325958, LOC106332987, LOC106315663,
LOC106325505, LOC106327637, LOC106305877, LOC106305511, LOC106339536, LOC106310242, LOC106319631, LOC106329325, LOC106315023, LOC106296893, LOC106302677, LOC106295650, LOC106301771, LOC106339944, LOC106338534, LOC106314410, LOC106331729, LOC106318539, LOC106321154, LOC106319134, LOC106331692, LOC106292238, LOC106344850, LOC106339243, LOC106318194,
LOC106322430, LOC106329671, LOC106317545, LOC106297346, LOC106340174, LOC106298053, LOC106306148, LOC106329294, LOC106302615, LOC106304915, LOC106303423, LOC106323615, LOC106299612, LOC106310397, LOC106294326, LOC106321223, LOC106309188, LOC106295220, LOC106298349, LOC106295873, LOC106319461, LOC106343882, LOC106304264, LOC106343707, LOC106307696,
LOC106332915, orf101b, LOC106314870, LOC106319794, LOC106311270, LOC106312483, LOC106333825, LOC106295433, LOC106294407, LOC106341547, LOC106339392, LOC106306249, LOC106324482, LOC106336956, LOC106330046, LOC106298178, LOC106303239, LOC106318652, LOC106298665, LOC106293334, LOC106296725, LOC106296118, LOC106308618, LOC106329089, LOC106329463,
LOC106342836, LOC106334756, LOC106330568, LOC106333957, LOC106340080, LOC106335347, LOC106313162, LOC106295485, LOC106294577, LOC106343496, LOC106292673, LOC106340431, LOC106317990, LOC106314125, LOC106311001, LOC106297160, LOC106332115, LOC106324890, LOC106293455, LOC106342766, LOC106320705, LOC106329630, LOC106342500, LOC106295614, LOC106295871,
LOC106303325, LOC106301302, LOC106341836, LOC106310126, LOC106337573, LOC106342888, LOC106332063, LOC106296826, LOC106305038, LOC106342841, LOC106312536, LOC106334818, LOC106329306, LOC106339954, LOC106326714, LOC106335340, LOC106297880, LOC106335752, LOC106318487, LOC106321423, LOC106318517, LOC106316433, LOC106311941, LOC106309644, LOC106320972,
LOC106341494, LOC106305972, LOC106338606, LOC106292881, LOC106310068, LOC106320363, LOC106341897, LOC106333979, LOC106300201, LOC106294386, LOC106336459, LOC106339729, LOC106330981, LOC106326563, LOC106334331, LOC106316856, LOC106324600, LOC106342190, LOC106294507, LOC106320664, LOC106313118, LOC106327335, LOC106337874, LOC106320091, LOC106332149,
LOC106341171, LOC106344756, LOC106306632, LOC106325839, LOC106334452, LOC106307123, LOC106317017, LOC106313772, LOC106294587, LOC106309053, LOC106313064, LOC106307881, LOC106337979, LOC106300370, LOC106312308, LOC106320796, LOC106335301, LOC106309491, LOC106336765, LOC106295901, LOC106303834, LOC106343275, LOC106320844, LOC106339911, LOC106311831,
LOC106310914, LOC106330789, LOC106319298, LOC106336314, LOC106297218, LOC106309179, LOC106326014, LOC106341302, LOC106317661, LOC106344726, LOC106343383, LOC106344657, LOC106303326, LOC106320422, LOC106325891, LOC106324076, LOC106328445, LOC106295593, LOC106337659, LOC106315025, LOC106330208, LOC106340542, LOC106329354, LOC106332825, LOC106327352,
LOC106299151, LOC106326350, LOC106317671, LOC106305516, LOC106331413, LOC106303137, LOC106300064, LOC106316364, LOC106300659, LOC106305915, LOC106307010, LOC106343583, LOC106303473, LOC106326538, LOC106319344, LOC106299922, LOC106342199, LOC106301452, LOC106318977, LOC106331595, LOC106311337, LOC106315184, LOC106311488, LOC106315294, LOC106336547,
LOC106325311, LOC106298776, LOC106343770, LOC106344349, LOC106298616, LOC106341325, LOC106315318, LOC106303101, LOC106339638, LOC106333868, LOC106309566, LOC106341936, LOC106322742, LOC106324284, LOC106329755, LOC106321448, LOC106297911, LOC106330113, LOC106337442, LOC106309119, LOC106343515, LOC106308480, LOC106311721, LOC106301531, LOC106293580,
LOC106299438, LOC106295490, LOC106341098, LOC106316092, LOC106307655, LOC106295217, LOC106294401, LOC106334798, LOC106309802, LOC106340216, LOC106335795, LOC106292576, LOC106337321, LOC106337707, LOC106325561, nad5, LOC106330902, LOC106340540, LOC106326797, LOC106311745, LOC106304508, LOC106295743, LOC106328104, LOC106324742, LOC106328904,
LOC106303382, LOC106304654, LOC106340223, LOC106295374, LOC106341078, LOC106331574, LOC106297219, LOC106344364, LOC106324655, LOC106317974, LOC106327684, LOC106308430, LOC106311974, LOC106296885, LOC106299265, LOC106339407, LOC106302982, LOC106330710, LOC106313392, LOC106340651, LOC106295471, LOC106337394, LOC106324092, LOC106324677, LOC106329561,
LOC106337621, LOC106323074, LOC106330209, LOC106308420, LOC106315211, LOC106293169, LOC106316378, LOC106309856, LOC106343969, LOC106307756, LOC106335997, LOC106326064, LOC106337843, LOC106329690, LOC106339019, LOC106316631, LOC106337504, LOC106306339, LOC106300277, LOC106336895, LOC106329020, LOC106342279, LOC106322228, LOC106310930, LOC106333119,
LOC106344572, LOC106334455, LOC106330032, LOC106314890, LOC106292723, LOC106304448, LOC106341713, LOC106314875, LOC106307579, LOC106297675, LOC106318304, LOC106343911, LOC106295127, LOC106344918, LOC106336020, LOC106309015, LOC106301669, LOC106327777, trnG, LOC106296005, LOC106344828, LOC106336396, LOC106304280, LOC106343862, LOC106322057,
LOC106333002, LOC106329161, LOC106339978, LOC106307957, LOC106306556, LOC106322338, LOC106328436, LOC106342429, LOC106311867, LOC106332285, LOC106312380, LOC106332131, LOC106336016, LOC106325427, LOC106302654, LOC106319020, LOC106292572, LOC106310515, LOC106336655, LOC106302548, LOC106298476, LOC106319069, LOC106338395, LOC106328165, LOC106303236,
LOC106300165, LOC106292442, LOC106308936, LOC106324166, LOC106335150, LOC106311973, LOC106316786, LOC106312441, LOC106319877, LOC106311267, LOC106303385, LOC106313429, LOC106292809, LOC106297533, LOC106319527, LOC106322160, LOC106316239, LOC106327353, LOC106306608, LOC106292528, LOC106322660, LOC106306522, LOC106338807, LOC106315537, LOC106300956,
LOC106344852, LOC106294957, LOC106305215, LOC106330868, LOC106311427, LOC106313786, LOC106322847, LOC106317627, LOC106342093, LOC106335590, LOC106314217, LOC106299938, LOC106323657, LOC106319456, LOC106338547, LOC106309879, LOC106292186, LOC106344279, LOC106344026, LOC106309522, LOC106342214, LOC106340733, LOC106306580, LOC106311474, LOC106298125,
LOC106311589, LOC106313198, LOC106320980, LOC106306929, LOC106306572, LOC106315203, LOC106311062, LOC106300460, LOC106322686, LOC106312480, LOC106303525, LOC106315890, LOC106316387, LOC106318521, LOC106341237, LOC106296913, LOC106303059, LOC106332433, LOC106305619, LOC106341030, LOC106292418, LOC106320654, LOC106330183, LOC106344382, LOC106314448,
LOC106329883, LOC106330974, LOC106313710, LOC106322165, LOC106326896, LOC106335228, LOC106298645, LOC106335789, LOC106305898, LOC106305855, LOC106341454, LOC106293327, LOC106307183, LOC106331999, LOC106319477, LOC106309651, LOC106316648, LOC106297660, LOC106317321, LOC106318418, LOC106313071, LOC106344032, LOC106314393, LOC106344031, LOC106318871,
LOC106300566, LOC106304107, LOC106331100, LOC106334901, LOC106295331, LOC106339810, LOC106308742, LOC106338711, LOC106320785, LOC106323985, LOC106304313, LOC106324079, LOC106302116, LOC106322060, LOC106332030, LOC106304529, LOC106308578, LOC106309003, LOC106303175, LOC106331060, LOC106321685, LOC106308424, LOC106301022, LOC106319935, LOC106302679,
LOC106294792, LOC106296664, LOC106308414, LOC106301241, LOC106342411, LOC106298194, LOC106332124, LOC106303261, LOC106298930, LOC106301961, LOC106340879, LOC106302270, LOC106323391, LOC106335354, LOC106340784, LOC106302972, LOC106311440, LOC106303905, LOC106341197, LOC106294317, LOC106333282, LOC106335487, LOC106320516, LOC106305655, LOC106328203,
LOC106323491, LOC106309306, LOC106320215, LOC106305424, LOC106340189, LOC106308243, LOC106319875, LOC106302206, LOC106302990, LOC106341564, LOC106339275, LOC106309363, LOC106327412, LOC106296252, LOC106339291, LOC106300241, LOC106341225, LOC106306143, LOC106301830, LOC106331700, LOC106337212, LOC106336234, LOC106328811, LOC106293396, LOC106341079,
LOC106335815, LOC106342404, LOC106318979, LOC106331082, LOC106305669, LOC106339484, LOC106337078, LOC106318284, LOC106335784, LOC106331814, LOC106304386, LOC106343109, LOC106326965, LOC106299770, LOC106304208, LOC106296369, LOC106336528, LOC106292978, LOC106313916, LOC106295929, LOC106294664, LOC106344980, LOC106334929, LOC106300507, LOC106336107,
LOC106296722, LOC106318317, LOC106315273, LOC106341315, LOC106293848, LOC106297134, LOC106299831, LOC106341160, LOC106308077, LOC106310121, LOC106325472, TRNAV-AAC, LOC106310430, LOC106312927, LOC106321653, LOC106299784, LOC106314805, LOC106309244, LOC106323109, LOC106314391, LOC106294141, LOC106309370, LOC106303984, LOC106300841, LOC106296371,
LOC106325836, LOC106302084, LOC106308427, LOC106341245, LOC106302016, LOC106337921, LOC106335067, LOC106327512, LOC106299992, LOC106329032, LOC106341284, LOC106305942, LOC106317584, LOC106337567, LOC106328476, LOC106336544, LOC106293783, LOC106339816, LOC106333005, LOC106326185, LOC106312880, LOC106298552, LOC106292347, LOC106315841, LOC106328544,
LOC106308487, LOC106297608, LOC106326402, LOC106319043, LOC106328773, LOC106331631, LOC106342532, LOC106336319, LOC106300649, LOC106313424, LOC106342971, LOC106331687, LOC106321236, LOC106293034, LOC106306105, LOC106313658, LOC106323812, LOC106331598, LOC106325802, LOC106304078, LOC106323079, LOC106307913, LOC106307491, LOC106296778, LOC106337024,
LOC106293208, LOC106325380, LOC106335247, LOC106304909, LOC106304763, LOC106299006, LOC106324746, LOC106299467, LOC106339965, LOC106292330, LOC106340198, LOC106299328, LOC106301050, LOC106293901, LOC106294753, LOC106339232, LOC106296633, LOC106305593, LOC106321503, LOC106333182, LOC106306503, LOC106324010, LOC106324789, LOC106334685, LOC106318124,
LOC106292944, LOC106319717, LOC106341572, LOC106331755, LOC106329737, LOC106304536, LOC106309142, LOC106334557, LOC106332429, LOC106308062, LOC106307871, LOC106319937, LOC106303485, LOC106341131, LOC106342551, LOC106328969, LOC106305397, LOC106296079, LOC106319883, LOC106323652, LOC106310776, LOC106297255, LOC106330424, LOC106295073, LOC106335684,
LOC106306009, LOC106302240, LOC106319706, LOC106300511, LOC106338940, LOC106319222, LOC106302579, LOC106312555, LOC106324966, LOC106296267, LOC106299479, LOC106307832, LOC106328624, LOC106340111, TRNAG-UCC, LOC106303562, LOC106292478, LOC106343431, LOC106338089, LOC106296111, LOC106337391, LOC106309570, LOC106319923, LOC106340941, LOC106304801,
LOC106328050, LOC106339001, LOC106325775, LOC106296921, LOC106299213, LOC106342986, LOC106305212, LOC106308728, LOC106297919, LOC106299055, LOC106330745, LOC106301063, LOC106293810, LOC106303486, LOC106336640, LOC106309235, LOC106305902, LOC106333623, LOC106335304, LOC106316825, TRNAG-CCC, LOC106324078, LOC106304913, LOC106307863, LOC106316038,
LOC106295262, LOC106303124, LOC106340499, LOC106298204, LOC106300609, LOC106314338, LOC106334569, LOC106319809, LOC106321718, orf115a, LOC106328142, LOC106295360, LOC106329657, LOC106300287, LOC106303710, LOC106314026, LOC106319758, LOC106339233, LOC106292200, LOC106320753, LOC106338535, LOC106292890, LOC106292499, LOC106292899, LOC106334138,
LOC106332004, LOC106293706, LOC106317773, LOC106344278, LOC106312934, LOC106294725, LOC106329972, LOC106324839, LOC106315786, LOC106325041, LOC106330390, LOC106322673, LOC106317362, LOC106319205, LOC106332267, LOC106304511, LOC106301382, LOC106324775, LOC106323859, LOC106334476, LOC106307042, LOC106299163, LOC106310066, LOC106304867, LOC106312210,
LOC106322996, LOC106335361, LOC106313512, LOC106339300, LOC106330086, LOC106323460, LOC106315922, LOC106302380, LOC106308911, LOC106316830, LOC106304017, LOC106301002, LOC106326836, LOC106331152, LOC106313350, LOC106319951, LOC106297985, LOC106303717, LOC106337240, LOC106318493, LOC106334865, LOC106315907, LOC106311356, LOC106332095, LOC106296572,
LOC106318447, LOC106338353, LOC106331040, LOC106331259, LOC106330142, LOC106311565, LOC106301418, LOC106307039, LOC106329826, LOC106317412, LOC106325249, LOC106304346, LOC106317543, LOC106330828, LOC106327669, LOC106292217, LOC106302230, LOC106293003, LOC106341795, LOC106308130, LOC106304934, LOC106321019, LOC106310320, LOC106340436, LOC106342654,
LOC106343746, LOC106307557, LOC106340490, LOC106299696, LOC106292968, LOC106336825, LOC106309312, LOC106334613, LOC106333921, LOC106314764, LOC106331358, LOC106310491, LOC106303858, LOC106328860, atp4, LOC106300876, LOC106311250, LOC106343427, LOC106331331, LOC106297010, LOC106329699, LOC106308532, LOC106325136, LOC106315610, LOC106314791,
LOC106313629, LOC106323727, LOC106323459, LOC106331736, LOC106330217, LOC106337953, LOC106332187, LOC106330920, LOC106316815, LOC106334684, LOC106314281, LOC106300835, LOC106299685, LOC106323253, LOC106336237, LOC106330238, LOC106315230, LOC106321610, LOC106309194, LOC106328042, LOC106312825, LOC106295025, LOC106316811, LOC106303654, LOC106308873,
LOC106322473, LOC106300055, LOC106344251, LOC106340864, LOC106312705, LOC106308974, LOC106318519, LOC106296596, LOC106292593, LOC106322862, LOC106318690, LOC106329452, TRNAM-CAU, LOC106324257, LOC106307197, LOC106293463, LOC106325883, LOC106311890, LOC106294592, LOC106317324, LOC106310168, LOC106319385, LOC106309055, LOC106320355, LOC106343347,
LOC106303311, LOC106321151, LOC106342580, LOC106340927, LOC106321061, LOC106309849, LOC106323169, LOC106327504, LOC106324042, LOC106314179, LOC106308595, LOC106300101, LOC106294107, LOC106331069, LOC106301583, LOC106323600, LOC106321479, LOC106320613, LOC106308084, LOC106331260, LOC106306720, LOC106315924, LOC106324933, LOC106343182, LOC106326509
